Organism: Hymenobacter polaris. Proteins placed by automatic annotation (unreviewed entries).

Other members. Genes: HHL22_22840 (A0A7Y0AJ37)

Pathway: UDP-alpha-D-xylose biosynthesis (nucleotide-sugar biosynthesis) in Hymenobacter polaris.
